# Cytoskeleton organisation > microfilament network > actin polymerisation > villin actin-crosslinking factor

Organism: Micromonas commoda
Source: MapMan bin assignment (PLAZA 5.0)

Genes assigned to this bin (1):
- MCO06G184

Identifier: 20.2.2.5
Parent bin: Cytoskeleton organisation > microfilament network > actin polymerisation
